# Nucleotide excision repair - Aeromicrobium wangtongii
KEGG pathway awn03420
Organism: Aeromicrobium wangtongii (Prokaryotes > Bacteria > Actinomycetota > Aeromicrobium)
Projected from a reference pathway through KEGG orthologs, so not all of it need apply to this organism.
Class: Genetic Information Processing > Replication and repair

## Genes
- ligA (NQV15_12105): NAD-dependent DNA ligase LigA [K01972; EC 6.5.1.2]
- polA (NQV15_07245): DNA polymerase I [K02335; EC 2.7.7.7]
- NQV15_13830: ATP-dependent DNA helicase UvrD2 [K03657; EC 5.6.2.4]
- NQV15_13845: ATP-dependent helicase [K03657; EC 5.6.2.4]
- pcrA (NQV15_14630): DNA helicase PcrA [K03657; EC 5.6.2.4]
- uvrB (NQV15_08315): excinuclease ABC subunit B [K03702]
- uvrC (NQV15_08380): excinuclease ABC subunit C [K03703]
- mfd (NQV15_03575): transcription-repair coupling factor [K03723; EC 5.6.2.4]
